RNA biosynthesis > transcriptional regulation > AP2/ERF  transcription factor superfamily > transcription factor (ERF)
Lactuca sativa, MapMan bin assignment (PLAZA 5.0)

Identifier: 15.5.7.1
Parent bin: RNA biosynthesis > transcriptional regulation > AP2/ERF  transcription factor superfamily

Genes assigned to this bin (88):
Lsat_1_v5_gn_5_186580, Lsat_1_v5_gn_4_166540, Lsat_1_v5_gn_9_8601, Lsat_1_v5_gn_2_89300, Lsat_1_v5_gn_0_300, Lsat_1_v5_gn_4_52000, Lsat_1_v5_gn_1_125981, Lsat_1_v5_gn_6_85941, Lsat_1_v5_gn_4_51260, Lsat_1_v5_gn_4_64461, Lsat_1_v5_gn_5_177360, Lsat_1_v5_gn_4_166600, Lsat_1_v5_gn_3_21780, Lsat_1_v5_gn_6_16141, Lsat_1_v5_gn_8_40020, Lsat_1_v5_gn_5_30320, Lsat_1_v5_gn_1_15641, Lsat_1_v5_gn_3_10000, Lsat_1_v5_gn_6_19600, Lsat_1_v5_gn_4_166640, Lsat_1_v5_gn_4_166840, Lsat_1_v5_gn_8_5781, Lsat_1_v5_gn_6_92860, Lsat_1_v5_gn_9_41960, Lsat_1_v5_gn_8_153360,
Lsat_1_v5_gn_4_85860, Lsat_1_v5_gn_1_44740, Lsat_1_v5_gn_6_11860, Lsat_1_v5_gn_2_107800, Lsat_1_v5_gn_9_8621, Lsat_1_v5_gn_7_1840, Lsat_1_v5_gn_4_17901, Lsat_1_v5_gn_4_138540, Lsat_1_v5_gn_9_105221, Lsat_1_v5_gn_3_59401, Lsat_1_v5_gn_8_164520, Lsat_1_v5_gn_2_128021, Lsat_1_v5_gn_5_112660, Lsat_1_v5_gn_3_131581, Lsat_1_v5_gn_7_104600, Lsat_1_v5_gn_6_92940, Lsat_1_v5_gn_6_52740, Lsat_1_v5_gn_2_70481, Lsat_1_v5_gn_9_50660, Lsat_1_v5_gn_3_59341, Lsat_1_v5_gn_6_92761, Lsat_1_v5_gn_8_92820, Lsat_1_v5_gn_5_128280, Lsat_1_v5_gn_7_5961, Lsat_1_v5_gn_3_121961,
Lsat_1_v5_gn_5_10080, Lsat_1_v5_gn_7_20840, Lsat_1_v5_gn_5_182420, Lsat_1_v5_gn_9_110040, Lsat_1_v5_gn_5_136680, Lsat_1_v5_gn_8_39441, Lsat_1_v5_gn_5_31460, Lsat_1_v5_gn_4_169860, Lsat_1_v5_gn_5_173701, Lsat_1_v5_gn_3_32080, Lsat_1_v5_gn_6_92840, Lsat_1_v5_gn_5_64721, Lsat_1_v5_gn_1_41980, Lsat_1_v5_gn_4_166720, Lsat_1_v5_gn_4_46601, Lsat_1_v5_gn_2_126980, Lsat_1_v5_gn_7_114601, Lsat_1_v5_gn_2_134301, Lsat_1_v5_gn_5_123361, Lsat_1_v5_gn_2_107780, Lsat_1_v5_gn_8_49140, Lsat_1_v5_gn_4_52080, Lsat_1_v5_gn_5_182281, Lsat_1_v5_gn_5_131240, Lsat_1_v5_gn_6_76081,
Lsat_1_v5_gn_4_88920, Lsat_1_v5_gn_8_135220, Lsat_1_v5_gn_8_9741, Lsat_1_v5_gn_9_50700, Lsat_1_v5_gn_7_22540, Lsat_1_v5_gn_9_93200, Lsat_1_v5_gn_3_66820, Lsat_1_v5_gn_0_41681, Lsat_1_v5_gn_1_38561, Lsat_1_v5_gn_8_99561, Lsat_1_v5_gn_4_51301, Lsat_1_v5_gn_9_13601, Lsat_1_v5_gn_1_5340
